L-lysine degradation via saccharopine pathway in Mionectes macconnelli

Class: Amino-acid degradation. Proteins placed by automatic annotation (unreviewed entries).

Sub-pathway: glutaryl-CoA from L-lysine
Step 1 of 6: saccharopine dehydrogenase (NADP(+), L-lysine-forming) (EC 1.5.1.8); saccharopine dehydrogenase (NAD(+), L-glutamate-forming) (EC 1.5.1.9). Genes: Aass (MIOMAC_R14166, A0A7K5JW92)
  L-saccharopine + NADP(+) + H2O = L-lysine + 2-oxoglutarate + NADPH + H(+) [RHEA:19373]
  L-saccharopine + NAD(+) + H2O = (S)-2-amino-6-oxohexanoate + L-glutamate + NADH + H(+) [RHEA:24520]

Not placed at a step:
Other members. Genes: Dlst (MIOMAC_R03552, A0A7K5JXE4)
